Organism: Piscirickettsia salmonis LF-89 ATCC VR-1361, genome GCF_000300295.4 (Gammaproteobacteria); 23 of 26 orthologous groups of one pathway present.

- AlaS, Alanyl-tRNA synthetase (COG0013; EC 6.1.1.7): PSLF89_RS24655 (WP_017376460.1, 864 aa)
- AsnS, Aspartyl/asparaginyl-tRNA synthetase (COG0017; EC 6.1.1.22): PSLF89_RS33105 (WP_017377406.1, 465 aa)
- ArgS, Arginyl-tRNA synthetase (COG0018; EC 6.1.1.19): PSLF89_RS31850 (WP_017376977.1, 585 aa)
- AspS, Aspartyl-tRNA synthetase (COG0173; EC 6.1.1.12): PSLF89_RS26060 (WP_017376809.1, 589 aa)
- CysS, Cysteinyl-tRNA synthetase (COG0215; EC 6.1.1.16): PSLF89_RS26490 (WP_017376108.1, 461 aa)
- GatA, Asp-tRNAAsn/Glu-tRNAGln amidotransferase A subunit or related amidase (COG0154; EC 6.3.5.7): PSLF89_RS21310 (WP_017376308.1, 486 aa)
- GatB, Asp-tRNAAsn/Glu-tRNAGln amidotransferase B subunit (COG0064): PSLF89_RS21305 (WP_027242902.1, 478 aa)
- GatC, Asp-tRNAAsn/Glu-tRNAGln amidotransferase C subunit (COG0721): PSLF89_RS21315 (WP_017376309.1, 95 aa)
- GlyS, Glycyl-tRNA synthetase beta subunit (COG0751; EC 6.1.1.14): PSLF89_RS33380 (WP_017378400.1, 692 aa)
- GlyQ, Glycyl-tRNA synthetase alpha subunit (COG0752; EC 6.1.1.14): PSLF89_RS33375 (WP_017378399.1, 316 aa)
- HisS, Histidyl-tRNA synthetase (COG0124; EC 6.1.1.21): PSLF89_RS22935 (WP_017376088.1, 425 aa)
- IleS, Isoleucyl-tRNA synthetase (COG0060; EC 6.1.1.5): PSLF89_RS20225 (WP_017377279.1, 937 aa)
- LeuS, Leucyl-tRNA synthetase (COG0495; EC 6.1.1.4): PSLF89_RS31790 (WP_017376964.1, 826 aa)
- LysU, Lysyl-tRNA synthetase (class II) (COG1190; EC 6.1.1.6): PSLF89_RS20540 (WP_017377815.1, 512 aa)
- MetG, Methionyl-tRNA synthetase (COG0143; EC 6.1.1.10): PSLF89_RS29175 (WP_027242971.1, 687 aa)
- PheS, Phenylalanyl-tRNA synthetase alpha subunit (COG0016; EC 6.1.1.20): PSLF89_RS20040 (WP_017378383.1, 331 aa)
- PheT, Phenylalanyl-tRNA synthetase beta subunit (COG0072; EC 6.1.1.20): PSLF89_RS20045 (WP_017378384.1, 793 aa)
- ProS, Prolyl-tRNA synthetase (COG0442; EC 6.1.1.15): PSLF89_RS23130 (WP_017377869.1, 569 aa)
- SerS, Seryl-tRNA synthetase (COG0172; EC 6.1.1.11): PSLF89_RS23755 (WP_027242801.1, 424 aa)
- TrpS, Tryptophanyl-tRNA synthetase (COG0180; EC 6.1.1.2): PSLF89_RS31875 (WP_017376980.1, 338 aa)
- TyrS, Tyrosyl-tRNA synthetase (COG0162; EC 6.1.1.1): PSLF89_RS20800 (WP_017376588.1, 398 aa)
- ThrS, Threonyl-tRNA synthetase (COG0441; EC 6.1.1.3): PSLF89_RS20020 (WP_017378381.1, 643 aa)
- ValS, Valyl-tRNA synthetase (COG0525; EC 6.1.1.9): PSLF89_RS23685 (WP_017376399.1, 923 aa)
Not found in this genome: GRS1 (COG0423), LysS (COG1384), SepRS (COG2024)

Pathway or system: Aminoacyl-tRNA synthetases.
